Organism: Spirodela polyrhiza
Source: MapMan bin assignment (MapMan store resource 545)

O-acetyltransferase (2):
spipo18g0029800 spipo6g0028200

O-acetyltransferase (4):
spipo23g0037000, spipo23g0041100, spipo23g0041200, spipo6g0062700

Glucuronoxylan 4-O-methyltransferase (1):
spipo4g0078600

Endo-beta-1,4-xylanase (2):
spipo2g0108700, spipo9g0023700

MapMan bin: Cell wall organisation > hemicellulose > xylan > modification and degradation
Identifier: 21.2.2.2
Parent bin: Cell wall organisation > hemicellulose > xylan
Child terms with annotated genes: Cell wall organisation > hemicellulose > xylan > modification and degradation > O-acetyltransferase (RWA) (2); Cell wall organisation > hemicellulose > xylan > modification and degradation > xylan O-acetyltransferase (XOAT) (4); Cell wall organisation > hemicellulose > xylan > modification and degradation > glucuronoxylan 4-O-methyltransferase (1); Cell wall organisation > hemicellulose > xylan > modification and degradation > endo-beta-1,4-xylanase (2)
